Organism: Tripterygium wilfordii
Source: MapMan bin assignment (PLAZA 5.0)

Catalytic component NAA20 (1):
TWI59G0659

Auxiliary component NAA25 (2):
TWI31G0826 TWI79G1304

MapMan bin: Protein modification > acetylation > NatB N-terminal acetylase complex
Identifier: 18.2.2
Parent bin: Protein modification > acetylation
Child terms with annotated genes: Protein modification > acetylation > NatB N-terminal acetylase complex > catalytic component NAA20 (1); Protein modification > acetylation > NatB N-terminal acetylase complex > auxiliary component NAA25 (2)
